Pyridoxal 5'-phosphate salvage in Cicer arietinum

Class: Cofactor metabolism. Proteins placed by automatic annotation (unreviewed entries).

Sub-pathway: pyridoxal 5'-phosphate from pyridoxamine 5'-phosphate
Step 1 of 1: NAD(P)H-hydrate epimerase (EC 5.1.99.6). Genes: LOC101502031 (A0A1S2YAW8)
  (6R)-NADHX = (6S)-NADHX [RHEA:32215]
  (6R)-NADPHX = (6S)-NADPHX [RHEA:32227]

Not placed at a step:
Other members. Genes: LOC101489364 (A0A1S2YVM6)
